Coenzyme metabolism > thiamine pyrophosphate biosynthesis > thiamine diphosphokinase
Daucus carota, MapMan bin assignment (PLAZA 5.0)

Identifier: 7.2.3
Parent bin: Coenzyme metabolism > thiamine pyrophosphate biosynthesis

Genes assigned to this bin (2):
- DCAR_005799
- DCAR_002821
